# Sesquiterpenoid and triterpenoid biosynthesis - Halorarum halophilum
KEGG pathway halg00909
Organism: Halorarum halophilum (Prokaryotes > Archaea > Methanobacteriota > Halorarum)
The steps and any description are KEGG's general ones. This genome's genes are matched to them by orthology.
Class: Metabolism > Metabolism of terpenoids and polyketides

Reactions:
- trans,trans-Farnesyl diphosphate => Presqualene diphosphate. 2 trans,trans-Farnesyl diphosphate <=> Diphosphate + Presqualene diphosphate (R00702, EC 2.5.1.21). Catalysed by farnesyl-diphosphate farnesyltransferase: HUG10_06045.
- Presqualene diphosphate => Squalene. Presqualene diphosphate + NADPH + H+ <=> Diphosphate + Squalene + NADP+ (R02872, EC 2.5.1.21). Catalysed by farnesyl-diphosphate farnesyltransferase: HUG10_06045.
